Aminoacyl-tRNA biosynthesis - Mycolicibacterium duvalii
KEGG pathway mdu00970
Organism: Mycolicibacterium duvalii (Prokaryotes > Bacteria > Actinomycetota > Mycolicibacterium)
Projected from a reference pathway through KEGG orthologs, so not all of it need apply to this organism.
Only part of this genome's gene assignments is listed here.
Class: Genetic Information Processing > Translation

Reactions
- L-Tyrosine => L-Tyrosyl-tRNA(Tyr). ATP + L-Tyrosine + tRNA(Tyr) <=> AMP + Diphosphate + L-Tyrosyl-tRNA(Tyr) (R02918, EC 6.1.1.1). Catalysed by tyrosyl-tRNA synthetase: tyrS (MDUV_14460).
- L-Alanine => L-Alanyl-tRNA. ATP + L-Alanine + tRNA(Ala) <=> AMP + Diphosphate + L-Alanyl-tRNA (R03038, EC 6.1.1.7). Catalysed by alanyl-tRNA synthetase: alaS (MDUV_17130).
- L-Arginine => L-Arginyl-tRNA(Arg). ATP + L-Arginine + tRNA(Arg) <=> AMP + Diphosphate + L-Arginyl-tRNA(Arg) (R03646, EC 6.1.1.19). Catalysed by arginyl-tRNA synthetase: argS (MDUV_03180).
- L-Asparaginyl-tRNA(Asn) => L-Aspartyl-tRNA(Asn). L-Asparaginyl-tRNA(Asn) + L-Glutamate + Orthophosphate + ADP <=> L-Aspartyl-tRNA(Asn) + L-Glutamine + ATP + H2O (R04212, EC 6.3.5.6). Catalysed by aspartyl-tRNA(Asn)/glutamyl-tRNA(Gln) amidotransferase subunit B: gatB (MDUV_24070); aspartyl-tRNA(Asn)/glutamyl-tRNA(Gln) amidotransferase subunit C: gatC (MDUV_24110).
- L-Cysteine => L-Cysteinyl-tRNA(Cys). ATP + L-Cysteine + tRNA(Cys) <=> AMP + Diphosphate + L-Cysteinyl-tRNA(Cys) (R03650, EC 6.1.1.16). Catalysed by cysteinyl-tRNA synthetase: cysS (MDUV_48810).
- Glutaminyl-tRNA => L-Glutamyl-tRNA(Gln). Glutaminyl-tRNA + L-Glutamate + Orthophosphate + ADP <=> L-Glutamyl-tRNA(Gln) + L-Glutamine + ATP + H2O (R03905, EC 6.3.5.7). Catalysed by aspartyl-tRNA(Asn)/glutamyl-tRNA(Gln) amidotransferase subunit B: gatB; aspartyl-tRNA(Asn)/glutamyl-tRNA(Gln) amidotransferase subunit C: gatC.
- Glycine => Glycyl-tRNA(Gly). ATP + Glycine + tRNA(Gly) <=> AMP + Diphosphate + Glycyl-tRNA(Gly) (R03654, EC 6.1.1.14). Catalysed by glycyl-tRNA synthetase: glyS (MDUV_07400).
- L-Histidine => L-Histidyl-tRNA(His). ATP + L-Histidine + tRNA(His) <=> AMP + Diphosphate + L-Histidyl-tRNA(His) (R03655, EC 6.1.1.21). Catalysed by histidyl-tRNA synthetase: hisS (MDUV_17490).
- L-Isoleucine => L-Isoleucyl-tRNA(Ile). ATP + L-Isoleucine + tRNA(Ile) <=> AMP + Diphosphate + L-Isoleucyl-tRNA(Ile) (R03656, EC 6.1.1.5). Catalysed by isoleucyl-tRNA synthetase: ileS (MDUV_15870).
- L-Leucine => L-Leucyl-tRNA. ATP + L-Leucine + tRNA(Leu) <=> AMP + Diphosphate + L-Leucyl-tRNA (R03657, EC 6.1.1.4). Catalysed by leucyl-tRNA synthetase: leuS (MDUV_42940).
- L-Lysine => L-Lysyl-tRNA. ATP + L-Lysine + tRNA(Lys) <=> AMP + Diphosphate + L-Lysyl-tRNA (R03658, EC 6.1.1.6). Catalysed by lysyl-tRNA synthetase, class II: lysX (MDUV_14770), lysS (MDUV_48630).
- L-Methionine => L-Methionyl-tRNA. ATP + L-Methionine + tRNA(Met) <=> AMP + Diphosphate + L-Methionyl-tRNA (R03659, EC 6.1.1.10). Catalysed by methionyl-tRNA synthetase: metG (MDUV_53440).
- L-Methionyl-tRNA + 10-Formyltetrahydrofolate <=> Tetrahydrofolate + N-Formylmethionyl-tRNA (R03940, EC 2.1.2.9). Catalysed by methionyl-tRNA formyltransferase: fmt (MDUV_16780).
- L-Phenylalanine => L-Phenylalanyl-tRNA(Phe). ATP + L-Phenylalanine + tRNA(Phe) <=> AMP + Diphosphate + L-Phenylalanyl-tRNA(Phe) (R03660, EC 6.1.1.20). Catalysed by phenylalanyl-tRNA synthetase alpha chain: pheS (MDUV_14660); phenylalanyl-tRNA synthetase beta chain: pheT (MDUV_14650).
- L-Proline => L-Prolyl-tRNA(Pro). ATP + L-Proline + tRNA(Pro) <=> AMP + Diphosphate + L-Prolyl-tRNA(Pro) (R03661, EC 6.1.1.15). Catalysed by prolyl-tRNA synthetase: proS (MDUV_22240).
- L-Serine => L-Seryl-tRNA(Ser). ATP + L-Serine + tRNA(Ser) <=> AMP + Diphosphate + L-Seryl-tRNA(Ser) (R03662, EC 6.1.1.11). Catalysed by seryl-tRNA synthetase: serS (MDUV_45680).
- L-Threonine => L-Threonyl-tRNA(Thr). ATP + L-Threonine + tRNA(Thr) <=> AMP + Diphosphate + L-Threonyl-tRNA(Thr) (R03663, EC 6.1.1.3). Catalysed by threonyl-tRNA synthetase: thrS (MDUV_17810).
- L-Tryptophan => L-Tryptophanyl-tRNA(Trp). ATP + L-Tryptophan + tRNA(Trp) <=> AMP + Diphosphate + L-Tryptophanyl-tRNA(Trp) (R03664, EC 6.1.1.2). Catalysed by tryptophanyl-tRNA synthetase: trpS (MDUV_32080).
- L-Valine => L-Valyl-tRNA(Val). ATP + L-Valine + tRNA(Val) <=> AMP + Diphosphate + L-Valyl-tRNA(Val) (R03665, EC 6.1.1.9). Catalysed by valyl-tRNA synthetase: valS (MDUV_06400).
- L-Aspartate => L-Aspartyl-tRNA(Asp). tRNA(Asp) + L-Aspartate + ATP <=> L-Aspartyl-tRNA(Asp) + Diphosphate + AMP (R05577, EC 6.1.1.12). Catalysed by aspartyl-tRNA synthetase: aspS (MDUV_17260).
- L-Glutamate => L-Glutamyl-tRNA(Glu). tRNA(Glu) + L-Glutamate + ATP <=> L-Glutamyl-tRNA(Glu) + Diphosphate + AMP (R05578, EC 6.1.1.17). Catalysed by glutamyl-tRNA synthetase: gltX_1 (MDUV_23930), gltX_2 (MDUV_46700).
- L-Serine => L-Seryl-tRNA(Sec). ATP + L-Serine + tRNA(Sec) <=> AMP + Diphosphate + L-Seryl-tRNA(Sec) (R08218, EC 6.1.1.11). Catalysed by seryl-tRNA synthetase: serS.
- L-Seryl-tRNA(Sec) => L-Selenocysteinyl-tRNA(Sec). L-Seryl-tRNA(Sec) + Selenophosphoric acid <=> L-Selenocysteinyl-tRNA(Sec) + Orthophosphate (R08219, EC 2.9.1.1). Catalysed by L-seryl-tRNA(Ser) seleniumtransferase: selA (MDUV_35810).

Other genes on the map
- MDUV_t00090: tRNA-Asn [K14220]
- MDUV_t00300: tRNA-Tyr [K14236]
- MDUV_t00290: tRNA-Sec [K14238]
